9749 (GEMsforTrophicLevels): Thiamine metabolism
Organism: Delphinapterus leucas
7 reactions and 6 genes.

reaction | equation | compartment | EC | gene rule | PMID
HMR_8744 | H2O + thiamin-PP -> H+ + Pi + thiamin-P | mitochondria | - | NTPCR | -
HMR_4204 | ATP + thiamin -> AMP + H+ + thiamin-PP | cytosol | 2.7.6.2 | TPK1 | -
HMR_4206 | ATP + thiamin-PP -> ADP + thiamin-PPP | cytosol | 2.7.6.2 | TPK1 | -
HMR_4207 | H2O + thiamin-PPP -> H+ + Pi + thiamin-PP | cytosol | 3.6.1.28 | THTPA | -
HMR_4208 | H2O + thiamin-PP -> H+ + Pi + thiamin-P | cytosol | 3.6.1.15 | NTPCR | -
HMR_8748 | H2O + thiamin-P -> Pi + thiamin | cytosol | - | - | -
HMR_8746 | H+ + pyruvate + thiamin-PP -> 2-(alpha-hydroxyethyl)thiamine-diphosphate + CO2 | cytosol | 1.2.4.1 | (PDHB and PDHA1) or (ENSDLEG00000000932 and PDHB) | -

Genes: TPK1, THTPA, NTPCR, PDHB, PDHA1, ENSDLEG00000000932